Pathway: O-Antigen nucleotide sugar biosynthesis - Papio anubis (olive baboon)
KEGG pathway panu00541
Organism: Papio anubis (olive baboon) (Eukaryotes > Animals > Mammals > Primates)
Genes are placed on KEGG's reference pathway by orthology. The organism may not use every step.
Class: Metabolism > Glycan biosynthesis and metabolism

[CMP-Neu5Ac/Neu5Gc biosynthesis, animals, UDP-GlcNAc => CMP-Neu5Ac => CMP-Neu5Gc (module M00955, complete in this genome)]
1. UDP-N-acetyl-alpha-D-glucosamine => N-Acetyl-D-mannosamine. UDP-N-acetyl-alpha-D-glucosamine + H2O <=> N-Acetyl-D-mannosamine + UDP (R00414, EC 3.2.1.183). Catalysed by bifunctional UDP-N-acetylglucosamine 2-epimerase / N-acetylmannosamine kinase: GNE (101010073).
2. N-Acetyl-D-mannosamine => N-Acetyl-D-mannosamine 6-phosphate. ATP + N-Acetyl-D-mannosamine <=> ADP + N-Acetyl-D-mannosamine 6-phosphate (R02705, EC 2.7.1.60). Catalysed by bifunctional UDP-N-acetylglucosamine 2-epimerase / N-acetylmannosamine kinase: GNE.
3. N-Acetyl-D-mannosamine 6-phosphate <=> N-Acetylneuraminate 9-phosphate. N-Acetylneuraminate 9-phosphate + Orthophosphate <=> N-Acetyl-D-mannosamine 6-phosphate + Phosphoenolpyruvate + H2O (R04435, EC 2.5.1.56, 2.5.1.57). Catalysed by sialic acid synthase: NANS (101020165).
4. N-Acetylneuraminate 9-phosphate => N-Acetylneuraminate. N-Acetylneuraminate 9-phosphate + H2O <=> N-Acetylneuraminate + Orthophosphate (R01805, EC 3.1.3.29). Catalysed by N-acylneuraminate-9-phosphatase: NANP (103881046).
5. N-Acetylneuraminate <=> CMP-N-acetylneuraminate. CTP + N-Acetylneuraminate <=> Diphosphate + CMP-N-acetylneuraminate (R01117, EC 2.7.7.43). Catalysed by N-acylneuraminate/3-deoxy-D-glycero-D-galacto-nononate cytidylyltransferase: CMAS (101009685).
6. CMP-N-acetylneuraminate => CMP-N-glycoloylneuraminate. CMP-N-acetylneuraminate + 2 Ferrocytochrome b5 + Oxygen + 2 H+ <=> CMP-N-glycoloylneuraminate + 2 Ferricytochrome b5 + H2O (R01115, EC 1.14.18.2). Catalysed by CMP-N-acetylneuraminate monooxygenase: 101007063.

[GDP-L-Fuc biosynthesis, GDP-Man => GDP-L-Fuc (module M01016, complete in this genome)]
1. GDP-mannose => GDP-4-dehydro-6-deoxy-D-mannose. GDP-mannose <=> GDP-4-dehydro-6-deoxy-D-mannose + H2O (R00888, EC 4.2.1.47). Catalysed by GDPmannose 4,6-dehydratase: GMDS (101003469).
2. GDP-4-dehydro-6-deoxy-D-mannose => GDP-L-fucose. GDP-L-fucose + NADP+ <=> GDP-4-dehydro-6-deoxy-D-mannose + NADPH + H+ (R05692, EC 1.1.1.271). Catalysed by GDP-L-fucose synthase: GFUS (101013822).

[Further reactions]
- UDP-glucose => UDP-glucuronate. UDP-glucose + H2O + 2 NAD+ <=> UDP-glucuronate + 2 NADH + 2 H+ (R00286, EC 1.1.1.22). Catalysed by UDPglucose 6-dehydrogenase: UGDH (101005241).
- dTDP-glucose => dTDP-4-oxo-6-deoxy-D-glucose. dTDP-glucose <=> dTDP-4-oxo-6-deoxy-D-glucose + H2O (R06513, EC 4.2.1.46). Catalysed by dTDP-glucose 4,6-dehydratase: TGDS (101001399).
- D-Mannose 6-phosphate => 3-Deoxy-D-glycero-D-galacto-non-2-ulopyranosonate 9-phosphate. Phosphoenolpyruvate + D-Mannose 6-phosphate + H2O <=> 3-Deoxy-D-glycero-D-galacto-non-2-ulopyranosonate 9-phosphate + Orthophosphate (R11439, EC 2.5.1.132). Catalysed by sialic acid synthase: NANS.
- 3-Deoxy-D-glycero-D-galacto-non-2-ulopyranosonate => CMP-3-deoxy-D-glycero-D-galacto-non-2-ulopyranosonate. CTP + 3-Deoxy-D-glycero-D-galacto-non-2-ulopyranosonate <=> Diphosphate + CMP-3-deoxy-D-glycero-D-galacto-non-2-ulopyranosonate (R11441, EC 2.7.7.92). Catalysed by N-acylneuraminate/3-deoxy-D-glycero-D-galacto-nononate cytidylyltransferase: CMAS.
- D-Mannose 1-phosphate <=> GDP-mannose. GTP + D-Mannose 1-phosphate <=> Diphosphate + GDP-mannose (R00885, EC 2.7.7.13). Catalysed by mannose-1-phosphate guanylyltransferase: GMPPA (100137607), GMPPB (101018643).
- Ferrocytochrome b5 + N-Acetylneuraminate => Ferricytochrome b5 + N-Glycoloyl-neuraminate. N-Acetylneuraminate + 2 Ferrocytochrome b5 + Oxygen + 2 H+ <=> N-Glycoloyl-neuraminate + 2 Ferricytochrome b5 + H2O (R01803, EC 1.14.18.2). Catalysed by CMP-N-acetylneuraminate monooxygenase: 101007063.
- N-Glycoloyl-neuraminate <=> CMP-N-glycoloylneuraminate. CTP + N-Glycoloyl-neuraminate <=> Diphosphate + CMP-N-glycoloylneuraminate (R04215, EC 2.7.7.43). Catalysed by N-acylneuraminate/3-deoxy-D-glycero-D-galacto-nononate cytidylyltransferase: CMAS.
- Ferricytochrome b5 => Ferrocytochrome b5. NADH + 2 Ferricytochrome b5 <=> NAD+ + 2 Ferrocytochrome b5 + H+ (R00100, EC 1.6.2.2). Catalysed by cytochrome-b5 reductase: 101004259, 101010337, 101018493, 101025927, CYB5R5 (101026362).
- N-Acetylneuraminate => N-Acetyl-D-mannosamine. N-Acetylneuraminate <=> N-Acetyl-D-mannosamine + Pyruvate (R01811, EC 4.1.3.3). Catalysed by N-acetylneuraminate lyase: NPL (101011948).
- D-Glucose 1-phosphate <=> UDP-glucose. UTP + D-Glucose 1-phosphate <=> Diphosphate + UDP-glucose (R00289, EC 2.7.7.9). Catalysed by UTP--glucose-1-phosphate uridylyltransferase: UGP2 (101021917).
- N-Acetyl-alpha-D-glucosamine 1-phosphate => UDP-N-acetyl-alpha-D-glucosamine. UTP + N-Acetyl-alpha-D-glucosamine 1-phosphate <=> Diphosphate + UDP-N-acetyl-alpha-D-glucosamine (R00416, EC 2.7.7.23). Catalysed by UDP-N-acetylglucosamine/UDP-N-acetylgalactosamine diphosphorylase: UAP1L1 (101010672), UAP1 (101017663).

[Compounds on the reference map, across all species]
UDP-glucose; UDP-N-acetyl-alpha-D-glucosamine; GDP-mannose; D-Glucose 1-phosphate; CMP-N-acetylneuraminate; UDP-glucuronate; D-Ribulose 5-phosphate; UDP-N-acetyl-D-galactosamine; N-Acetylneuraminate; D-Mannose 6-phosphate; GDP-L-fucose; CDP-glucose; D-Mannose 1-phosphate; N-Acetyl-D-mannosamine; dTDP-4-dehydro-beta-L-rhamnose; dTDP-glucose; Ferricytochrome b5; Ferrocytochrome b5; D-Arabinose 5-phosphate; UDP-N-acetyl-D-mannosamine; 3-Deoxy-D-manno-octulosonate; CDP-4-dehydro-6-deoxy-D-glucose; GDP-4-dehydro-6-deoxy-D-mannose; CDP-abequose; UDP-L-rhamnose; UDP-L-iduronate; GDP-6-deoxy-D-talose; GDP-6-deoxy-D-mannose; dTDP-6-deoxy-beta-L-talose; dTDP-L-rhamnose; N-Glycoloyl-neuraminate; CDP-3,6-dideoxy-D-glucose; CDP-3,6-dideoxy-D-mannose; CMP-N-glycoloylneuraminate; UDP-4-dehydro-6-deoxy-D-glucose; CMP-3-deoxy-D-manno-octulosonate; N-Acetyl-D-mannosamine 6-phosphate; dTDP-4-amino-4,6-dideoxy-D-glucose; CDP-4-dehydro-3,6-dideoxy-D-glucose; dTDP-4-amino-4,6-dideoxy-D-galactose; 3-Deoxy-D-manno-octulosonate 8-phosphate; N-Acetyl-alpha-D-glucosamine 1-phosphate; UDP-N-acetyl-2-amino-2-deoxy-D-glucuronate; UDP-2-acetamido-4-dehydro-2,6-dideoxyglucose; UDP-2-acetamido-4-amino-2,4,6-trideoxy-alpha-D-glucose; Sedoheptulose 7-phosphate; dTDP-4-acetamido-4,6-dideoxy-D-glucose; UDP-N-acetyl-D-mannosaminouronate; N-Acetylneuraminate 9-phosphate; ADP-D-glycero-beta-D-manno-heptose; ADP-L-glycero-beta-D-manno-heptose; dTDP-D-fucose; D-glycero-beta-D-manno-Heptose 7-phosphate; D-glycero-beta-D-manno-Heptose 1-phosphate; D-glycero-beta-D-manno-Heptose 1,7-bisphosphate; dTDP-4-oxo-6-deoxy-D-glucose; dTDP-3-oxo-6-deoxy-D-glucose; dTDP-3-amino-3,6-dideoxy-D-glucose; UDP-N-acetyl-D-galactosaminuronic acid; UDP-L-Ara4N; UDP-L-Ara4FN; UDP-L-Ara4O; Undecaprenyl phosphate alpha-L-Ara4FN; Undecaprenyl phosphate alpha-L-Ara4N; CDP-4-dehydro-3,6-dideoxy-D-glucose epimer; CDP-ascarylose; UDP-4-keto-rhamnose; UDP-2,3-diacetamido-2,3-dideoxy-alpha-D-glucuronate; UDP-2,3-diacetamido-2,3-dideoxy-alpha-D-mannuronate; UDP-2-acetamido-2,6-dideoxy-beta-L-arabino-hexos-4-ulose; D-glycero-alpha-D-manno-Heptose 7-phosphate; D-glycero-alpha-D-manno-Heptose 1,7-bisphosphate; D-glycero-alpha-D-manno-Heptose 1-phosphate; GDP-D-glycero-alpha-D-manno-heptose; dTDP-3-amino-3,6-dideoxy-alpha-D-galactopyranose; dTDP-3-dehydro-6-deoxy-alpha-D-galactopyranose; UDP-4-amino-4,6-dideoxy-N-acetyl-beta-L-altrosamine; UDP-2,4-bis(acetamido)-2,4,6-trideoxy-beta-L-altropyranose; 2,4-Bis(acetamido)-2,4,6-trideoxy-beta-L-altropyranose; Pseudaminic acid; CMP-pseudaminic acid; dTDP-3-acetamido-3,6-dideoxy-alpha-D-galactopyranose; UDP-N,N'-diacetylbacillosamine; UDP-2-acetamido-3-amino-2,3-dideoxy-alpha-D-glucuronate; UDP-2-acetamido-2-deoxy-alpha-D-ribo-hex-3-uluronate; dTDP-4-acetamido-4,6-dideoxy-alpha-D-galactose; N,N'-Diacetyllegionaminate; CMP-N,N'-diacetyllegionaminate; 2,4-Diacetamido-2,4,6-trideoxy-D-mannopyranose; GDP-4-dehydro-3,6-dideoxy-alpha-D-mannose; GDP-beta-L-colitose; GDP-4-amino-4,6-dideoxy-alpha-D-mannose; GDP-4-acetamido-4,6-dideoxy-alpha-D-mannose; dTDP-alpha-D-fucofuranose; UDP-2-acetamido-2,6-dideoxy-beta-L-talose; UDP-2-acetamido-2,6-dideoxy-beta-L-lyxo-4-hexulose; UDP-N-acetyl-beta-L-fucosamine; 3-Deoxy-D-glycero-D-galacto-non-2-ulopyranosonate; 3-Deoxy-D-glycero-D-galacto-non-2-ulopyranosonate 9-phosphate; CMP-3-deoxy-D-glycero-D-galacto-non-2-ulopyranosonate; UDP-2-acetamido-2-deoxy-alpha-D-galacturonamide; UDP-2,3-dideoxy-2-acetamido-3-acetamidino-alpha-D-mannuronic acid; UDP-2-acetamido-4-(D-alanylamino)-2,4,6-trideoxy-alpha-D-glucopyranose; UDP-2-acetamido-4-(D-alanylamino)-2,4,6-trideoxy-alpha-D-mannopyranose; 2-Acetamido-4-(D-alanylamino)-2,4,6-trideoxy-D-mannopyranose; 5-N-Acetyl-7-N-(D-alanyl)-legionaminic acid; CMP-5-N-acetyl-7-N-(D-alanyl)-legionaminic acid; UDP-2,4-diacetamido-2,4,6-trideoxy-beta-L-idose; UDP-2,4-diacetamido-2,4,6-trideoxy-beta-L-gulose; 2,4-Diacetamido-2,4,6-trideoxy-beta-L-gulose; 5,7-Diacetamido-3,5,7,9-tetradeoxy-L-glycero-D-galacto-non-2-ulosonic acid; CMP-5,7-diacetamido-3,5,7,9-tetradeoxy-L-glycero-D-galacto-non-2-ulosonic acid; dTDP-3-acetamido-3,6-dideoxy-alpha-D-glucose; UDP-2-acetamido-2,6-dideoxy-alpha-D-galactose; UDP-2-acetamido-2,6-dideoxy-alpha-D-glucose; UDP-2,6-dideoxy-2-acetamidino-beta-L-galactose; UDP-4-amino-4,6-dideoxy-N-acetyl-beta-L-idosamine; GDP-N-formyl-alpha-D-perosamine; UDP-2-acetamido-4-amino-2,4,6-trideoxy-D-galactose; UDP-2-acetamido-2-deoxy-L-altruronic acid; UDP-N-acetyl-alpha-D-xylosamine; UDP-yelosamine

[Modules complete in this genome]
- CMP-Neu5Ac/Neu5Gc biosynthesis, animals, UDP-GlcNAc => CMP-Neu5Ac => CMP-Neu5Gc (M00955)
- GDP-L-Fuc biosynthesis, GDP-Man => GDP-L-Fuc (M01016)

[Related pathways]
- Pentose phosphate pathway; Fructose and mannose metabolism; Amino sugar and nucleotide sugar metabolism
